Organism: Candidatus Arsenophonus lipoptenae CB, genome GCF_001534665.1 (Gammaproteobacteria); 1 of 5 orthologous groups of one pathway present.

- HptA, Hypoxanthine-guanine phosphoribosyltransferase (COG0634; EC 2.4.2.8): AUT07_RS01120 (WP_066283072.1, 175 aa)
Not found in this genome: DeoD (COG0813), XapA (COG0005), Apt (COG0503), Hpt1 (COG2236)

Pathway or system: Purine salvage.
